Organism: Ceratophyllum demersum
Source: MapMan bin assignment (PLAZA 5.0)

Group-II intron (17):
CDE01G0375, CDE02G1188, CDE02G1867, CDE04G1953, CDE05G2673, CDE06G1140, CDE06G1245, CDE07G2071, CDE08G1349, CDE08G1484, CDE08G1645, CDE09G0456, CDE09G0710, CDE09G1423, CDE10G1271, CDE11G0261, CDE12G0957

Factor (1):
CDE04G0840

Factor (3):
CDE04G1243, CDE02G2232, CDE06G0996

Factor (1):
CDE04G1903

Factor (2):
CDE04G1917 CDE07G1306

MapMan bin: RNA processing > organelle machinery > pre-mRNA splicing > plastidial RNA splicing
Identifier: 16.11.4.1
Parent bin: RNA processing > organelle machinery > pre-mRNA splicing
Child terms with annotated genes: RNA processing > organelle machinery > pre-mRNA splicing > plastidial RNA splicing > group-II intron splicing (17); RNA processing > organelle machinery > pre-mRNA splicing > plastidial RNA splicing > splicing factor (CFM2) (1); RNA processing > organelle machinery > pre-mRNA splicing > plastidial RNA splicing > splicing factor (CFM3) (3); RNA processing > organelle machinery > pre-mRNA splicing > plastidial RNA splicing > splicing factor (OTP51) (1); RNA processing > organelle machinery > pre-mRNA splicing > plastidial RNA splicing > splicing factor (HPE1) (2)
